Amino acid metabolism > degradation > gamma-aminobutyrate (GABA)
Triticum turgidum, MapMan bin assignment (PLAZA 5.0)

Identifier: 4.2.2
Parent bin: Amino acid metabolism > degradation
Child terms with annotated genes: Amino acid metabolism > degradation > gamma-aminobutyrate (GABA) > gamma-aminobutyric acid pyruvate transaminase (6); Amino acid metabolism > degradation > gamma-aminobutyrate (GABA) > succinate formation (1); Amino acid metabolism > degradation > gamma-aminobutyrate (GABA) > gamma-hydroxybutyrate formation (3)

Amino acid metabolism > degradation > gamma-aminobutyrate (GABA) > gamma-aminobutyric acid pyruvate transaminase (6):
TRITD2Av1G246680, TRITD7Bv1G139920, TRITD7Av1G177890, TRITD2Bv1G208440, TRITD7Av1G201530, TRITD7Bv1G143870

Amino acid metabolism > degradation > gamma-aminobutyrate (GABA) > succinate formation (1):
TRITD6Av1G059700

Amino acid metabolism > degradation > gamma-aminobutyrate (GABA) > gamma-hydroxybutyrate formation (3):
TRITD3Bv1G120300, TRITD6Av1G053380, TRITD6Bv1G065250
